# Alanine, aspartate and glutamate metabolism - Rhizobium tropici
KEGG pathway rtr00250
Organism: Rhizobium tropici (Prokaryotes > Bacteria > Alphaproteobacteria > Rhizobium)
Derived from the reference map by orthology, which does not show that the pathway is active here.
Class: Metabolism > Amino acid metabolism

GABA (gamma-Aminobutyrate) shunt (module M00027, partly present)
(1) L-Glutamate => 4-Aminobutanoate. Reaction R00261. No gene is listed for this step.
(2) 4-Aminobutanoate <=> Succinate semialdehyde. 4-Aminobutanoate + 2-Oxoglutarate <=> Succinate semialdehyde + L-Glutamate (R01648, EC 2.6.1.19). Catalysed by 4-aminobutyrate aminotransferase: gabT (RTCIAT899_CH00455); 4-aminobutyrate aminotransferase / (S)-3-amino-2-methylpropionate transaminase / 5-aminovalerate transaminase: RTCIAT899_CH17390. Alternatively: 4-Aminobutanoate + Pyruvate <=> Succinate semialdehyde + L-Alanine (R10178, EC 2.6.1.96). Catalysed by 4-aminobutyrate---pyruvate transaminase: RTCIAT899_PC06530.
(3) Succinate semialdehyde => Succinate. Succinate semialdehyde + NAD+ + H2O <=> Succinate + NADH + H+ (R00713, EC 1.2.1.16). Catalysed by succinate-semialdehyde dehydrogenase / glutarate-semialdehyde dehydrogenase: RTCIAT899_CH00450, RTCIAT899_PA00675, RTCIAT899_PC03850, RTCIAT899_PC06520, RTCIAT899_PC08345. Alternatively: Succinate semialdehyde + NADP+ + H2O <=> Succinate + NADPH + H+ (R00714, EC 1.2.1.16, 1.2.1.79). Catalysed by succinate-semialdehyde dehydrogenase / glutarate-semialdehyde dehydrogenase: RTCIAT899_CH00450, RTCIAT899_PA00675, RTCIAT899_PC03850, RTCIAT899_PC06520, RTCIAT899_PC08345.

Further reactions
* L-Glutamate <=> Ammonia + 2-Oxoglutarate. L-Glutamate + NAD+ + H2O <=> 2-Oxoglutarate + Ammonia + NADH + H+ (R00243, EC 1.4.1.2, 1.4.1.3). Catalysed by glutamate dehydrogenase (NAD(P)+): RTCIAT899_PB01940; glutamate dehydrogenase: RTCIAT899_CH18660.
* L-Glutamate <=> Ammonia + 2-Oxoglutarate. L-Glutamate + NADP+ + H2O <=> 2-Oxoglutarate + Ammonia + NADPH + H+ (R00248, EC 1.4.1.13, 1.4.1.3). Catalysed by glutamate dehydrogenase (NAD(P)+): RTCIAT899_PB01940; glutamate synthase (NADPH) large chain: RTCIAT899_CH15155; glutamate synthase (NADPH) small chain: RTCIAT899_CH15150.
* L-Glutamine + 2-Oxoglutarate => L-Glutamate. 2 L-Glutamate + NADP+ <=> L-Glutamine + 2-Oxoglutarate + NADPH + H+ (R00114, EC 1.4.1.13). Catalysed by glutamate synthase (NADPH) large chain: RTCIAT899_CH15155; glutamate synthase (NADPH) small chain: RTCIAT899_CH15150.
* L-Glutamate => L-Glutamine. ATP + L-Glutamate + Ammonia <=> ADP + Orthophosphate + L-Glutamine (R00253, EC 6.3.1.2). Catalysed by glutamine synthetase: RTCIAT899_CH03000, RTCIAT899_CH03535, RTCIAT899_CH05595, glnA (RTCIAT899_CH08920), RTCIAT899_CH11555, glnT (RTCIAT899_PC09295).
* L-Glutamine => Ammonia + L-Glutamate. L-Glutamine + H2O <=> L-Glutamate + Ammonia (R00256, EC 3.5.1.2, 6.3.5.5). Catalysed by glutaminase: RTCIAT899_CH09870; carbamoyl-phosphate synthase large subunit: carB (RTCIAT899_CH12495); carbamoyl-phosphate synthase small subunit: carA (RTCIAT899_CH12450); phosphoribosylformylglycinamidine synthase subunit PurQ / glutaminase: purQ (RTCIAT899_CH09785).
* L-Glutamine => Carbamoyl phosphate. 2 ATP + L-Glutamine + HCO3- + H2O <=> 2 ADP + Orthophosphate + L-Glutamate + Carbamoyl phosphate (R00575, EC 6.3.5.5). Catalysed by carbamoyl-phosphate synthase large subunit: carB; carbamoyl-phosphate synthase small subunit: carA.
* L-Glutamine => D-Glucosamine 6-phosphate. L-Glutamine + D-Fructose 6-phosphate <=> L-Glutamate + D-Glucosamine 6-phosphate (R00768, EC 2.6.1.16). Catalysed by glutamine---fructose-6-phosphate transaminase (isomerizing): glmS (RTCIAT899_CH08855), RTCIAT899_CH17900, nodM (RTCIAT899_PB02710).
* L-Glutamine => 5-Phosphoribosylamine. 5-Phosphoribosylamine + Diphosphate + L-Glutamate <=> L-Glutamine + 5-Phospho-alpha-D-ribose 1-diphosphate + H2O (R01072, EC 2.4.2.14). Catalysed by amidophosphoribosyltransferase: purF (RTCIAT899_CH06005).
* (S)-1-Pyrroline-5-carboxylate <=> L-Glutamate. (S)-1-Pyrroline-5-carboxylate + NAD+ + 2 H2O <=> L-Glutamate + NADH + H+ (R00707, EC 1.2.1.88). Catalysed by RHH-type transcriptional regulator, proline utilization regulon repressor / proline dehydrogenase / delta 1-pyrroline-5-carboxylate dehydrogenase: putA (RTCIAT899_PC03390).
* (S)-1-Pyrroline-5-carboxylate <=> L-Glutamate. (S)-1-Pyrroline-5-carboxylate + NADP+ + 2 H2O <=> L-Glutamate + NADPH + H+ (R00708, EC 1.2.1.88). Catalysed by RHH-type transcriptional regulator, proline utilization regulon repressor / proline dehydrogenase / delta 1-pyrroline-5-carboxylate dehydrogenase: putA.
* Pyruvate => L-Alanine. L-Alanine + NAD+ + H2O <=> Pyruvate + Ammonia + NADH + H+ (R00396, EC 1.4.1.1). Catalysed by alanine dehydrogenase: ald (RTCIAT899_CH07745).
* L-Aspartate <=> Oxaloacetate. L-Aspartate + 2-Oxoglutarate <=> Oxaloacetate + L-Glutamate (R00355, EC 2.6.1.1). Catalysed by aspartate aminotransferase: RTCIAT899_CH12570, RTCIAT899_CH14175, aspC (RTCIAT899_PC04445).
* L-Aspartate => Oxaloacetate. L-Aspartate + H2O + Oxygen <=> Oxaloacetate + Ammonia + Hydrogen peroxide (R00357, EC 1.4.3.16). Catalysed by L-aspartate oxidase: nadB (RTCIAT899_PC03285).
* L-Asparagine => L-Aspartate. L-Asparagine + H2O <=> L-Aspartate + Ammonia (R00485, EC 3.5.1.1). Catalysed by L-asparaginase: RTCIAT899_PC00580, RTCIAT899_PC03525.
* L-Aspartate => Fumarate. L-Aspartate <=> Fumarate + Ammonia (R00490, EC 4.3.1.1). Catalysed by aspartate ammonia-lyase: aspA (RTCIAT899_PC03515).
* L-Aspartate <=> D-Aspartate (R00491, EC 5.1.1.13). Catalysed by aspartate racemase: RTCIAT899_CH10920, RTCIAT899_PA00305.
* L-Aspartate => N6-(1,2-Dicarboxyethyl)-AMP. GTP + IMP + L-Aspartate <=> GDP + Orthophosphate + N6-(1,2-Dicarboxyethyl)-AMP (R01135, EC 6.3.4.4). Catalysed by adenylosuccinate synthase: purA (RTCIAT899_CH13990).
* N6-(1,2-Dicarboxyethyl)-AMP => Fumarate. N6-(1,2-Dicarboxyethyl)-AMP <=> Fumarate + AMP (R01083, EC 4.3.2.2). Catalysed by adenylosuccinate lyase: purB (RTCIAT899_CH09755).
* L-Aspartate => N-Carbamoyl-L-aspartate. Carbamoyl phosphate + L-Aspartate <=> Orthophosphate + N-Carbamoyl-L-aspartate (R01397, EC 2.1.3.2). Catalysed by aspartate carbamoyltransferase catalytic subunit: pyrB (RTCIAT899_CH07120).
* L-Aspartate => N-(L-Arginino)succinate. ATP + L-Citrulline + L-Aspartate <=> AMP + Diphosphate + N-(L-Arginino)succinate (R01954, EC 6.3.4.5). Catalysed by argininosuccinate synthase: argG1 (RTCIAT899_CH17005), argG2 (RTCIAT899_PC04470).
* N-(L-Arginino)succinate => Fumarate. N-(L-Arginino)succinate <=> Fumarate + L-Arginine (R01086, EC 4.3.2.1). Catalysed by argininosuccinate lyase: argH (RTCIAT899_CH16355).

Compounds on the reference map, across all species
Ammonia; Pyruvate; L-Glutamate; 2-Oxoglutarate; Oxaloacetate; L-Alanine; Succinate; L-Aspartate; L-Glutamine; Fumarate; L-Asparagine; Citrate; Carbamoyl phosphate; Succinate semialdehyde; 4-Aminobutanoate; D-Glucosamine 6-phosphate; D-Aspartate; N-Carbamoyl-L-aspartate; 2-Oxoglutaramate; N-Acetyl-L-aspartate; 2-Oxosuccinamate; 5-Phosphoribosylamine; N-(L-Arginino)succinate; N6-(1,2-Dicarboxyethyl)-AMP; (S)-1-Pyrroline-5-carboxylate; N-Acetylaspartylglutamate; beta-Citryl-L-glutamate; N-Acetylaspartylglutamylglutamate

Related pathways
* Glycolysis / Gluconeogenesis; Citrate cycle (TCA cycle); Arginine biosynthesis; Purine metabolism; Pyrimidine metabolism; Glycine, serine and threonine metabolism; Monobactam biosynthesis; Lysine biosynthesis; Arginine and proline metabolism; Histidine metabolism; beta-Alanine metabolism; Cyanoamino acid metabolism; D-Amino acid metabolism; Glutathione metabolism; Amino sugar and nucleotide sugar metabolism; Pyruvate metabolism; Glyoxylate and dicarboxylate metabolism; Butanoate metabolism; C5-Branched dibasic acid metabolism; Nicotinate and nicotinamide metabolism; Pantothenate and CoA biosynthesis; Porphyrin metabolism; Nitrogen metabolism
